Organism: Gymnopus androsaceus JB14. Proteins placed by automatic annotation (unreviewed entries).

Other members. Genes: BT96DRAFT_999800 (A0A6A4H5U7), BT96DRAFT_1042907 (A0A6A4HF08), BT96DRAFT_996073 (A0A6A4HHU0), BT96DRAFT_966011 (A0A6A4HN50), BT96DRAFT_1018873 (A0A6A4HRW0), BT96DRAFT_856367 (A0A6A4HTY6), BT96DRAFT_965352 (A0A6A4HU78), BT96DRAFT_917440 (A0A6A4I3S9), BT96DRAFT_915742 (A0A6A4I657), BT96DRAFT_954869 (A0A6A4ICF2), BT96DRAFT_969881 (A0A6A4IIE6), BT96DRAFT_1012881 (A0A6A4IJA7), BT96DRAFT_911894 (A0A6A4IUU5), BT96DRAFT_952510 (A0A6A4IUX8)

Pathway: protein ubiquitination (protein modification) in Gymnopus androsaceus JB14.
